Sulfur relay system - Acidimicrobium ferrooxidans
KEGG pathway afo04122
Organism: Acidimicrobium ferrooxidans (Prokaryotes > Bacteria > Actinomycetota > Acidimicrobium)
Genes are placed on KEGG's reference pathway by orthology. The organism may not use every step.
Only part of this genome's gene assignments is listed here.
Class: Genetic Information Processing > Folding, sorting and degradation

Interactions and regulation (reference wiring, genes placed by orthology)
  Key: -> activation, -| inhibition, => induced expression, =| repressed expression, --- binding, -+- dissociation, ..> indirect effect, -/- lost interaction, ... state change.
  Afer_0500 [iscS] -> Afer_1994 [TST]/Afer_1996 [TST]
  Afer_0500 [iscS] -> Afer_0728 [moeZR]

Genes
  Afer_1555: tRNA(5-methylaminomethyl-2-thiouridylate)-methyl transferase [K00566; EC 2.8.1.13]
  Afer_1994: 3-mercaptopyruvate sulfurtransferase [K01011; EC 2.8.1.1, 2.8.1.2]
  Afer_1996: Rhodanese domain protein [K01011; EC 2.8.1.1, 2.8.1.2]
  Afer_1153: sulfur carrier protein [K03154]
  Afer_1884: molybdopterin biosynthesis MoaE protein [K03635; EC 2.8.1.12]
  Afer_1854: molybdenum cofactor biosynthesis protein C [K03637; EC 4.6.1.17]
  Afer_1853: molybdenum cofactor biosynthesis protein A [K03639; EC 4.1.99.22]
  Afer_0500: Cysteine desulfurase [K04487; EC 2.8.1.7]
  Afer_1753: Mov34/MPN/PAD-1 family protein [K21140; EC 3.13.1.6]
  Afer_0728: UBA/THIF-type NAD/FAD binding protein [K21147; EC 2.7.7.80, 2.7.7.-, 2.8.1.11, 2.8.1.-]
